EMBL GEMs Novosphingobium resinovorum SA1: Glutamate metabolism
Organism: Novosphingobium resinovorum SA1
4 reactions and 7 genes.
The model file names no subsystems; reactions are grouped by the subsystem or pathway that their identifiers have in BiGG, VMH, KEGG or MetaCyc, so a group may be only a fragment of its pathway.

reaction | equation | compartment | EC | gene rule | PMID
GLNS: Glutamine synthetase | ATP + L-Glutamate + Ammonium -> ADP + L-Glutamine + H+ + Phosphate | cytosol | 6.3.1.2 | glnA or BES08_RS30720 | -
GLUN: Glutaminase | L-Glutamine + H2O -> L-Glutamate + Ammonium | cytosol | 6.3.5.5 | BES08_RS09385 or BES08_RS07930 | -
GLUDxi: Glutamate dehydrogenase  NAD | L-Glutamate + H2O + NAD+ -> 2-Oxoglutarate + H+ + NADH + Ammonium | cytosol | 1.4.1.4 | BES08_RS10060 | -
GLUSy: Glutamate synthase (NADPH) | 2-Oxoglutarate + L-Glutamine + H+ + NADPH -> 2 L-Glutamate + NADP+ | cytosol | 1.4.1.13 | gltB and BES08_RS13150 | -